A KEGG organism pathway
Organism: Paracoccus aminophilus (Prokaryotes > Bacteria > Alphaproteobacteria > Paracoccus)
Projected from a reference pathway through KEGG orthologs, so not all of it need apply to this organism.

Genes
  JCM7686_3287: type I secretion outer membrane protein, TolC [K12340]
  JCM7686_1781: type III secretion system protein [K03222]
  JCM7686_1775: type III secretion protein [K03226]
  JCM7686_1774: type III secretion protein [K03227]
  JCM7686_1773: type III secretion component [K03228]
  JCM7686_1772: translocation protein in type III secretion system [K03229]
  JCM7686_1766: type III secretion protein SctV [K03230]
  JCM7686_1778: ATP synthase in type III secretion protein SctN [K03224; EC 7.4.2.8]
  JCM7686_1776: type III secretion apparatus, subunit RhcQ [K03225]
  JCM7686_1779: type III secretion system protein [K03223]
  JCM7686_0953: preprotein translocase, subunit SecD [K03072]
  JCM7686_0954: preprotein translocase, subunit SecF [K03074]
  JCM7686_3227: preprotein translocase, subunit SecE [K03073]
  JCM7686_2343: preprotein translocase subunit SecG [K03075]
  JCM7686_3188: preprotein translocase subunit SecY [K03076]
  JCM7686_0952: preprotein translocase [K03210]
  JCM7686_2954: inner membrane protein OxaA [K03217]
  JCM7686_3001: preprotein translocase, SecA subunit [K03070; EC 7.4.2.8]
  JCM7686_0854: fused signal recognition particle receptor [K03110]
  JCM7686_3428: protein-export chaperone SecB [K03071]
  JCM7686_1039: signal recognition particle GTPase [K03106; EC 3.6.5.4]
  JCM7686_0739: twin-arginine translocation protein, TatA subunit [K03116]
  JCM7686_0740: twin-arginine translocation protein, TatB subunit [K03117]
  JCM7686_0741: Sec-independent protein translocase [K03118]
  JCM7686_pAMI8p034: VirB2 type IV secretion system protein [K03197]
  JCM7686_pAMI8p039: VirB5 type IV secretion system protein [K03200]
  JCM7686_pAMI8p041: VirB9 type IV secretion system protein [K03204]
  JCM7686_pAMI8p046: VirB6 type IV secretion system protein [K03201]
  JCM7686_pAMI8p040: VirB8 type IV secretion system protein [K03203]
  JCM7686_pAMI8p042: VirB10 type IV secretion system protein [K03195]
  JCM7686_pAMI8p036: VirB4 type IV secretion system protein [K03199; EC 7.4.2.8]
  JCM7686_pAMI8p044: VirB11 type IV secretion system protein [K03196; EC 7.4.2.8]
  JCM7686_pAMI8p064: transport secretion system IV, VirD4 protein [K03205; EC 7.4.2.8]
  JCM7686_2969: rhs accessory genetic element [K11904]
  JCM7686_pAMI5p084: hypothetical protein [K11904]
  JCM7686_1959: type VI secretion system, Vgr family protein [K11904]
  JCM7686_pAMI6p158: type VI secretion system effector, Hcp1 family [K11903]
  JCM7686_pAMI6p142: type VI secretion system protein ImpL [K11891]
  JCM7686_pAMI6p143: type VI secretion system protein ImpK [K11892]
  JCM7686_pAMI6p154: type VI secretion system ATPase [K11907]
  JCM7686_0823: serine/threonine-protein kinase [K11912; EC 2.7.11.1]

Name of this pathway: Bacterial secretion system - Paracoccus aminophilus
KEGG pathway pami03070
Class: Environmental Information Processing > Membrane transport
